# Folate biosynthesis - Sphingomonas sediminicola
KEGG pathway ssed00790
Organism: Sphingomonas sediminicola (Prokaryotes > Bacteria > Alphaproteobacteria > Sphingomonas)
The steps and any description are KEGG's general ones. This genome's genes are matched to them by orthology.
Class: Metabolism > Metabolism of cofactors and vitamins

Tetrahydrofolate biosynthesis, GTP => THF (module M00126, partly present):
1. GTP => Formamidopyrimidine nucleoside triphosphate. Reaction R00428. No gene is listed for this step.
2. Formamidopyrimidine nucleoside triphosphate => 2,5-Diaminopyrimidine nucleoside triphosphate. Reaction R05046. No gene is listed for this step.
3. 2,5-Diaminopyrimidine nucleoside triphosphate => 2,5-Diamino-6-(5'-triphosphoryl-3',4'-trihydroxy-2'-oxopentyl)-amino-4-oxopyrimidine. Reaction R05048. No gene is listed for this step.
4. 2,5-Diamino-6-(5'-triphosphoryl-3',4'-trihydroxy-2'-oxopentyl)-amino-4-oxopyrimidine => 7,8-Dihydroneopterin 3'-triphosphate. Reaction R04639. No gene is listed for this step.
5. 7,8-Dihydroneopterin 3'-triphosphate => Dihydroneopterin phosphate. Reaction R04638. No gene is listed for this step.
6. Dihydroneopterin phosphate => 7,8-Dihydroneopterin. Reaction R04621. No gene is listed for this step.
Alternative to steps 5-6: 7,8-Dihydroneopterin 3'-triphosphate => 7,8-Dihydroneopterin. 7,8-Dihydroneopterin 3'-triphosphate + 3 H2O <=> 7,8-Dihydroneopterin + 3 Orthophosphate (R04620, EC 3.1.3.1). Catalysed by alkaline phosphatase D: H9L14_03460.
7. 7,8-Dihydroneopterin => 6-(Hydroxymethyl)-7,8-dihydropterin. 7,8-Dihydroneopterin <=> Glycolaldehyde + 6-(Hydroxymethyl)-7,8-dihydropterin (R03504, EC 4.1.2.25). Catalysed by 7,8-dihydroneopterin aldolase/epimerase/oxygenase: H9L14_04335.
8. 6-(Hydroxymethyl)-7,8-dihydropterin => 6-Hydroxymethyl-7,8-dihydropterin diphosphate. ATP + 6-(Hydroxymethyl)-7,8-dihydropterin <=> AMP + 6-Hydroxymethyl-7,8-dihydropterin diphosphate (R03503, EC 2.7.6.3). Catalysed by 2-amino-4-hydroxy-6-hydroxymethyldihydropteridine diphosphokinase: folK (H9L14_07725).
9. From the product of step 7: 6-(Hydroxymethyl)-7,8-dihydropterin => Dihydropteroate. 6-(Hydroxymethyl)-7,8-dihydropterin + 4-Aminobenzoate <=> Dihydropteroate + H2O (R03066, EC 2.5.1.15). Catalysed by dihydropteroate synthase: folP (H9L14_08435).
10. From the product of step 8: 6-Hydroxymethyl-7,8-dihydropterin diphosphate => Dihydropteroate. 6-Hydroxymethyl-7,8-dihydropterin diphosphate + 4-Aminobenzoate <=> Diphosphate + Dihydropteroate (R03067, EC 2.5.1.15). Catalysed by dihydropteroate synthase: folP.
11. Dihydropteroate => Dihydrofolate. Reaction R02237. No gene is listed for this step.
12. Dihydrofolate <=> Tetrahydrofolate. Tetrahydrofolate + NAD+ <=> Dihydrofolate + NADH + H+ (R00936, EC 1.5.1.3). Catalysed by dihydrofolate reductase: H9L14_09800. Alternatively: Tetrahydrofolate + NADP+ <=> Dihydrofolate + NADPH + H+ (R00939, EC 1.5.1.3). Catalysed by dihydrofolate reductase: H9L14_09800.

Molybdenum cofactor biosynthesis, GTP => molybdenum cofactor (module M00880, partly present):
1. GTP => (8S)-3',8-Cyclo-7,8-dihydroguanosine 5'-triphosphate. GTP + S-Adenosyl-L-methionine + Reduced acceptor <=> (8S)-3',8-Cyclo-7,8-dihydroguanosine 5'-triphosphate + 5'-Deoxyadenosine + L-Methionine + Acceptor (R09394, EC 4.1.99.22). Catalysed by GTP 3',8-cyclase: moaA (H9L14_00630).
2. (8S)-3',8-Cyclo-7,8-dihydroguanosine 5'-triphosphate => Precursor Z. (8S)-3',8-Cyclo-7,8-dihydroguanosine 5'-triphosphate + H2O <=> Precursor Z + Diphosphate (R11372, EC 4.6.1.17). Catalysed by cyclic pyranopterin monophosphate synthase: moaC (H9L14_00570).
3. Precursor Z => Molybdopterin. Precursor Z + 2 Thiocarboxy-[sulfur-carrier protein] <=> Molybdopterin + 2 Sulfur-carrier protein (R09395, EC 2.8.1.12). Catalysed by molybdopterin synthase catalytic subunit: H9L14_00560.
4. Molybdopterin => Adenylated molybdopterin. ATP + Molybdopterin <=> Diphosphate + Adenylated molybdopterin (R09726, EC 2.7.7.75). Catalysed by molybdopterin adenylyltransferase: moaB (H9L14_00565).
5. Adenylated molybdopterin => Molybdoenzyme molybdenum cofactor. Reaction R09735. No gene is listed for this step.

Further reactions:
GTP => 2,5-Diamino-6-(5-phospho-D-ribosylamino)pyrimidin-4(3H)-one. GTP + 4 H2O <=> Formate + 2,5-Diamino-6-(5-phospho-D-ribosylamino)pyrimidin-4(3H)-one + 2 Orthophosphate (R00425, EC 3.5.4.25). Catalysed by GTP cyclohydrolase II: ribA (H9L14_12795); 3,4-dihydroxy 2-butanone 4-phosphate synthase / GTP cyclohydrolase II: ribB (H9L14_13355).
7-Carboxy-7-carbaguanine => 7-Cyano-7-carbaguanine. 2 ATP + Ammonia + 7-Carboxy-7-carbaguanine <=> 2 AMP + 2 Diphosphate + 7-Cyano-7-carbaguanine (R09978, EC 6.3.4.20). Catalysed by 7-cyano-7-deazaguanine synthase: queC (H9L14_08110).
7-Cyano-7-carbaguanine => 7-Aminomethyl-7-carbaguanine. 7-Aminomethyl-7-carbaguanine + 2 NADP+ <=> 7-Cyano-7-carbaguanine + 2 NADPH + 2 H+ (R07605, EC 1.7.1.13). Catalysed by 7-cyano-7-deazaguanine reductase: queF (H9L14_10555).
7,8-Dihydroneopterin => 7,8-Dihydroxanthopterin. 7,8-Dihydroneopterin + Oxygen <=> 7,8-Dihydroxanthopterin + Formate + Glycolaldehyde (R11037, EC 1.13.11.81). Catalysed by 7,8-dihydroneopterin aldolase/epimerase/oxygenase: H9L14_04335.
7,8-Dihydroneopterin <=> 7,8-Dihydromonapterin (R11073, EC 5.1.99.8). Catalysed by 7,8-dihydroneopterin aldolase/epimerase/oxygenase: H9L14_04335.
Dihydrofolate <=> Folate. Dihydrofolate + NAD+ <=> Folate + NADH + H+ (R02235, EC 1.5.1.3). Catalysed by dihydrofolate reductase: H9L14_09800.
Folate => Tetrahydrofolate. Tetrahydrofolate + 2 NAD+ <=> Folate + 2 NADH + 2 H+ (R00937, EC 1.5.1.3). Catalysed by dihydrofolate reductase: H9L14_09800.
Folate => Tetrahydrofolate. Tetrahydrofolate + 2 NADP+ <=> Folate + 2 NADPH + 2 H+ (R00940, EC 1.5.1.3). Catalysed by dihydrofolate reductase: H9L14_09800.
Dihydrofolate <=> Folate. Dihydrofolate + NADP+ <=> Folate + NADPH + H+ (R02236, EC 1.5.1.3). Catalysed by dihydrofolate reductase: H9L14_09800.
Tetrahydrobiopterin => 4a-Hydroxytetrahydrobiopterin. L-Phenylalanine + Tetrahydrobiopterin + Oxygen <=> L-Tyrosine + 4a-Hydroxytetrahydrobiopterin (R07211, EC 1.14.16.1). Catalysed by phenylalanine-4-hydroxylase: H9L14_14010.
4a-Hydroxytetrahydrobiopterin => Dihydrobiopterin. 4a-Hydroxytetrahydrobiopterin <=> Dihydrobiopterin + H2O (R04734, EC 4.2.1.96). Catalysed by 4a-hydroxytetrahydrobiopterin dehydratase: H9L14_14030.
7,8-Dihydrobiopterin => Tetrahydrobiopterin. Tetrahydrobiopterin + NADP+ <=> 7,8-Dihydrobiopterin + NADPH + H+ (R11765, EC 1.5.1.3). Catalysed by dihydrofolate reductase: H9L14_09800.
